Terpenoid backbone biosynthesis in Komagataella phaffii GS115
Subsystem of ihGlycopastoris (YeastsModels), a genome-scale metabolic model of Komagataella phaffii GS115. It holds 11 reactions and 11 genes.

- 2 H+_H + 2 NADPH_C21H30N7O17P3 + (S)-3-Hydroxy-3-methylglutaryl-CoA_C27H44N7O20P3S -> CoA_C21H36N7O16P3S + 2 NADP+_C21H28N7O17P3 + (R)-Mevalonate_C6H12O4 in the cytosol. (R)-Mevalonate:NADP+ oxidoreductase (CoA acylating), encoded by PAS_chr2-2_0230.
- ATP_C10H16N5O13P3 + (R)-Mevalonate_C6H12O4 -> ADP_C10H15N5O10P2 + (R)-5-Phosphomevalonate_C6H13O7P in the cytosol. ATP:(R)-mevalonate 5-phosphotransferase, encoded by PAS_chr1-3_0187.
- ATP_C10H16N5O13P3 + (R)-5-Phosphomevalonate_C6H13O7P -> ADP_C10H15N5O10P2 + (R)-5-Diphosphomevalonate_C6H14O10P2 in the cytosol. ATP:(R)-5-phosphomevalonate phosphotransferase, encoded by PAS_chr2-2_0318.
- ATP_C10H16N5O13P3 + (R)-5-Diphosphomevalonate_C6H14O10P2 -> ADP_C10H15N5O10P2 + Orthophosphate_H3O4P + CO2_CO2 + Isopentenyl diphosphate_C5H12O7P2 in the cytosol. ATP:(R)-5-diphosphomevalonate carboxy-lyase (adding ATP;, encoded by PAS_chr1-4_0003.
- 2 Isopentenyl diphosphate_C5H12O7P2 + Geranylgeranyl diphosphate_C20H36O7P2 -> 2 Diphosphate_H4O7P2 + all-trans-Hexaprenyl diphosphate_C30H52O7P2 in the cytosol. Coq1, encoded by (PAS_chr3_0291) or (PAS_chr4_0819).
- Dimethylallyl diphosphate_C5H12O7P2 + Isopentenyl diphosphate_C5H12O7P2 -> Diphosphate_H4O7P2 + Geranyl diphosphate_C10H20O7P2 in the cytosol. Dimethylallyl-diphosphate:isopentenyl-diphosphate, encoded by (PAS_chr1-4_0314) or (PAS_chr3_1007).
- Isopentenyl diphosphate_C5H12O7P2 + Geranyl diphosphate_C10H20O7P2 -> Diphosphate_H4O7P2 + trans,trans-Farnesyl diphosphate_C15H28O7P2 in the cytosol. Geranyl-diphosphate:isopentenyl-diphosphate geranyltrans-transferase, encoded by (PAS_chr1-4_0314) or (PAS_chr3_1007).
- trans,trans-Farnesyl diphosphate_C15H28O7P2 + Isopentenyl diphosphate_C5H12O7P2 -> Diphosphate_H4O7P2 + Geranylgeranyl diphosphate_C20H36O7P2 in the cytosol. trans,trans-Farnesyl-diphosphate:isopentenyl-diphosphate, encoded by PAS_chr3_1007.
- trans,trans-Farnesyl diphosphate_C15H28O7P2 + 17 Isopentenyl diphosphate_C5H12O7P2 -> 17 Diphosphate_H4O7P2 + Dehydrodolichol diphosphate_C20H36O7P2(C5H8)n in the cytosol. Farnesyl diphosphate:Isopentenyl diphosphate farnesyl cistransferase, encoded by (PAS_chr4_0818) or (PAS_chr1-1_0424).
- Dehydrodolichol diphosphate_C20H36O7P2(C5H8)n <-> Dolichyl diphosphate_C20H38O7P2(C5H8)n in the cytosol. Dehydrodolichol diphosphate, no gene assigned.
- Isopentenyl diphosphate_C5H12O7P2 -> Dimethylallyl diphosphate_C5H12O7P2 in the cytosol. Isopentenyl-diphosphate delta3-delta2-isomerase, encoded by PAS_chr1-4_0429.